Organism: Brachypodium distachyon

Inferred computationally, by protein orthology, from the curated rice pathway; names of forms and residue numbers follow that pathway's proteins.

Steps in order:

Step 1. Folatepolyglutamate(n)
Reaction: a folylpolyglutamate(n+1) => L-Glu + a folylpolyglutamate(n)
Compartment: cytosol
Catalysed by: LOC100828890, gamma-glutamyl-peptidase activity (EC 3.4.19.9)
Where:
  L-Glu = L-glutamate(1-)
Leads to: step 2

Step 2. a folylpolyglutamate(n)+L-glutamate+ATP->a folylpolyglutamate(n+1)+phosphate+ADP
Reaction: a folylpolyglutamate(n) + L-Glu + ATP => a folylpolyglutamate(n+1) + Pi + ADP
Compartment: cytosol
Catalysed by: Tetrahydrofolate synthase., tetrahydrofolylpolyglutamate synthase activity (EC 6.3.2.17)
Where:
  Tetrahydrofolate synthase. = any of LOC100828805, LOC100831282
Leads to: step 1

Genes (3): LOC100828805, LOC100828890, LOC100831282

Name of the pathway: Folate polyglutamylation II
Plant Reactome R-BDI-1119484; GO: tetrahydrofolylpolyglutamate biosynthetic process (GO:0046901)

Parent pathway: Cofactor biosyntheses